Urea cycle in Furnarius figulus

Class: Nitrogen metabolism. Proteins placed by automatic annotation (unreviewed entries).

Other members. Genes: Otc_1 (FURFIG_R08491, A0A7K5B6B9)
